L-kynurenine degradation in Cognatilysobacter lacus

Class: Amino-acid degradation. Proteins placed by automatic annotation (unreviewed entries).

Sub-pathway: L-alanine and anthranilate from L-kynurenine
Step 1 of 1: kynureninase (EC 3.7.1.3). Genes: kynU (FW784_03065, A0A5D8Z7U7)
  3-hydroxy-L-kynurenine + H2O = 3-hydroxyanthranilate + L-alanine + H(+) [RHEA:25143]
  L-kynurenine + H2O = anthranilate + L-alanine + H(+) [RHEA:16813]
